A KEGG organism pathway
Organism: Macrococcus psychrotolerans (Prokaryotes > Bacteria > Bacilli > Macrococcus)
Projected from a reference pathway through KEGG orthologs, so not all of it need apply to this organism.
Only part of this genome's gene assignments is listed here.

## Reactions
4-Methylcatechol => 2-Hydroxy-5-methyl-cis,cis-muconic semialdehyde. 4-Methylcatechol + Oxygen <=> 2-Hydroxy-5-methyl-cis,cis-muconic semialdehyde (R05295, EC 1.13.11.2). Catalysed by catechol 2,3-dioxygenase: QA539_09195.
2-Hydroxy-5-methyl-cis,cis-muconate <=> 2-Oxo-5-methyl-cis-muconate (R05389, EC 5.3.2.6). Catalysed by 4-oxalocrotonate tautomerase: QA539_05230.
2,3-Dihydroxytoluene => 2-Hydroxy-6-keto-2,4-heptadienoate. 2,3-Dihydroxytoluene + Oxygen <=> 2-Hydroxy-6-keto-2,4-heptadienoate (R04089, EC 1.13.11.2). Catalysed by catechol 2,3-dioxygenase: QA539_09195.

This pathway is Xylene degradation - Macrococcus psychrotolerans.
KEGG pathway mpsh00622
Class: Metabolism > Xenobiotics biodegradation and metabolism
